# Arginine biosynthesis - Dickeya chrysanthemi
KEGG pathway dze00220
Organism: Dickeya chrysanthemi (Prokaryotes > Bacteria > Enterobacteria > Dickeya)
The steps and any description are KEGG's general ones. This genome's genes are matched to them by orthology.
Only part of this genome's gene assignments is listed here.
Class: Metabolism > Amino acid metabolism

Ornithine biosynthesis, glutamate => ornithine (module M00028, complete in this genome)
1. L-Glutamate => N-Acetyl-L-glutamate. Reaction R00259.
2. N-Acetyl-L-glutamate => N-Acetyl-L-glutamate 5-phosphate. ATP + N-Acetyl-L-glutamate <=> ADP + N-Acetyl-L-glutamate 5-phosphate (R02649, EC 2.7.2.8). Catalysed by acetylglutamate kinase: Dd1591_3918.
3. N-Acetyl-L-glutamate 5-phosphate => N-Acetyl-L-glutamate 5-semialdehyde. Reaction R03443.
4. N-Acetyl-L-glutamate 5-semialdehyde => N-Acetylornithine. N-Acetylornithine + 2-Oxoglutarate <=> N-Acetyl-L-glutamate 5-semialdehyde + L-Glutamate (R02283, EC 2.6.1.11). Catalysed by acetylornithine/N-succinyldiaminopimelate aminotransferase: Dd1591_0285.
5. N-Acetylornithine => L-Ornithine. N-Acetylornithine + H2O <=> Acetate + L-Ornithine (R00669, EC 3.5.1.16). Catalysed by acetylornithine deacetylase: Dd1591_3920.

Arginine biosynthesis, ornithine => arginine (module M00844, complete in this genome)
1. Carbamoyl phosphate + L-Ornithine => L-Citrulline. Carbamoyl phosphate + L-Ornithine <=> Orthophosphate + L-Citrulline (R01398, EC 2.1.3.3). Catalysed by ornithine carbamoyltransferase: Dd1591_3732.
2. L-Citrulline + L-Aspartate => N-(L-Arginino)succinate. ATP + L-Citrulline + L-Aspartate <=> AMP + Diphosphate + N-(L-Arginino)succinate (R01954, EC 6.3.4.5). Catalysed by argininosuccinate synthase: Dd1591_0068.
3. N-(L-Arginino)succinate => L-Arginine + Fumarate. N-(L-Arginino)succinate <=> Fumarate + L-Arginine (R01086, EC 4.3.2.1). Catalysed by argininosuccinate lyase: Dd1591_3917.

Further reactions
  N-Acetyl-L-citrulline => L-Citrulline. N-Acetyl-L-citrulline + H2O <=> Acetate + L-Citrulline (R09107, EC 3.5.1.16). Catalysed by acetylornithine deacetylase: Dd1591_3920.
  Ammonia => L-Glutamine. ATP + L-Glutamate + Ammonia <=> ADP + Orthophosphate + L-Glutamine (R00253, EC 6.3.1.2). Catalysed by glutamine synthetase: Dd1591_4156.
  Urea <=> Urea-1-carboxylate. ATP + Urea + HCO3- <=> ADP + Orthophosphate + Urea-1-carboxylate (R00774, EC 6.3.4.6). Catalysed by urea/guanidine carboxylase: Dd1591_0045.
  2-Oxoglutarate => L-Glutamate. L-Alanine + 2-Oxoglutarate <=> Pyruvate + L-Glutamate (R00258, EC 2.6.1.2). Catalysed by alanine-synthesizing transaminase: Dd1591_1391.
  2-Oxoglutarate => L-Glutamate. L-Aspartate + 2-Oxoglutarate <=> Oxaloacetate + L-Glutamate (R00355, EC 2.6.1.1). Catalysed by aspartate aminotransferase: Dd1591_2591; aspartate aminotransferase: Dd1591_1664.

Modules complete in this genome
  Ornithine biosynthesis, glutamate => ornithine (M00028)
  Arginine biosynthesis, ornithine => arginine (M00844)
